EMBL GEMs Couchioplanes caeruleus subsp caeruleus DSM 43634: Histidine metabolism
Organism: Couchioplanes caeruleus subsp caeruleus DSM 43634
16 reactions and 19 genes.
The model file names no subsystems; reactions are grouped by the subsystem or pathway that their identifiers have in BiGG, VMH, KEGG or MetaCyc, so a group may be only a fragment of its pathway.

reaction | equation | compartment | EC | gene rule | PMID
Allantoate amidinohydrolase  reversible | Allantoate + H2O <=> (-)-Ureidoglycolate + Urea | cytosol | 3.5.3.4 | WP_071807408.1 or WP_071808527.1 | -
Phosphoribosylpyrophosphate synthetase | ATP + Alpha-D-Ribose 5-phosphate <=> AMP + H+ + 5-Phospho-alpha-D-ribose 1-diphosphate | cytosol | 2.7.6.1 | WP_071803191.1 or WP_071809448.1 | -
ATP phosphoribosyltransferase | ATP + 5-Phospho-alpha-D-ribose 1-diphosphate => Diphosphate + 1-(5-Phosphoribosyl)-ATP | cytosol | 2.4.2.17 | WP_071807053.1 | -
Phosphoribosyl-ATP pyrophosphatase | H2O + 1-(5-Phosphoribosyl)-ATP => H+ + Diphosphate + 1-(5-Phosphoribosyl)-AMP | cytosol | 3.6.1.31 | WP_071807039.1 | -
Phosphoribosyl-AMP cyclohydrolase | H2O + 1-(5-Phosphoribosyl)-AMP => 1-(5-Phosphoribosyl)-5-[(5-phosphoribosylamino)methylideneamino]imidazole-4-carboxamide | cytosol | 3.5.4.19 | WP_084556478.1 | -
1-(5-phosphoribosyl)-5-[(5-phosphoribosylamino)methylideneamino)imidazole-4-carboxamide isomerase | 1-(5-Phosphoribosyl)-5-[(5-phosphoribosylamino)methylideneamino]imidazole-4-carboxamide <=> 5-[(5-phospho-1-deoxyribulos-1-ylamino)methylideneamino]-1-(5-phosphoribosyl)imidazole-4-carboxamide | cytosol | 5.3.1.16 | WP_071806153.1 | -
Imidazole-glycerol-3-phosphate synthase | L-Glutamine + 5-[(5-phospho-1-deoxyribulos-1-ylamino)methylideneamino]-1-(5-phosphoribosyl)imidazole-4-carboxamide => 5-Amino-1-(5-Phospho-D-ribosyl)imidazole-4-carboxamide + D-erythro-1-(Imidazol-4-yl)glycerol 3-phosphate + L-Glutamate + H+ | cytosol | 4.1.3.- | WP_071806155.1 | -
Imidazoleglycerol-phosphate dehydratase | D-erythro-1-(Imidazol-4-yl)glycerol 3-phosphate => H2O + 3-(Imidazol-4-yl)-2-oxopropyl phosphate | cytosol | 4.2.1.19 | WP_071806150.1 | -
Histidinol-phosphate transaminase | L-Glutamate + 3-(Imidazol-4-yl)-2-oxopropyl phosphate => 2-Oxoglutarate + L-Histidinol phosphate | cytosol | 2.6.1.9 | WP_071802746.1 or WP_071806149.1 or WP_071810249.1 | -
Histidinol-phosphatase | H2O + L-Histidinol phosphate => L-Histidinol + Phosphate | cytosol | 3.1.3.15 | WP_071806614.1 | -
Histidinol dehydrogenase | H2O + L-Histidinol + 2 NAD+ => 3 H+ + L-Histidine + 2 NADH | cytosol | 1.1.1.23 | WP_071806148.1 | -
Histidase r | L-Histidine => Ammonium + Urocanate | cytosol | 4.3.1.3 | WP_071808530.1 | -
Urocanase | H2O + Urocanate => 4-Imidazolone-5-propanoate | cytosol | 4.2.1.49 | WP_071808549.1 | -
Imidazolonepropionase | H2O + 4-Imidazolone-5-propanoate => H+ + N-Formimidoyl-L-glutamate | cytosol | 3.5.2.7 | WP_071808529.1 | -
FORGLUIH | 2 H+ + H2O + N-Formimidoyl-L-glutamate => Ammonia + N-Formyl-L-glutamate | cytosol | 3.5.3.13 | WP_071808528.1 | -
N-Formyl-L-glutamate amidohydrolase | H2O + N-Formyl-L-glutamate => Formate + L-Glutamate + 2 H+ | cytosol | 3.5.1.68 | - | -